7-cyano-7-deazaguanine biosynthesis in Vibrio astriarenae

Class: Purine metabolism. Proteins placed by automatic annotation (unreviewed entries).

Member: 6-carboxytetrahydropterin synthase (EC 4.1.2.50). Genes: GT360_08375 (A0A7Z2T358)
  7,8-dihydroneopterin 3'-triphosphate + H2O = 6-carboxy-5,6,7,8-tetrahydropterin + triphosphate + acetaldehyde + 2 H(+) [RHEA:27966]
Member: 7-carboxy-7-deazaguanine synthase (EC 4.3.99.3). Genes: queE (GT360_07670, A0A7Z2T336)
  6-carboxy-5,6,7,8-tetrahydropterin + H(+) = 7-carboxy-7-carbaguanine + NH4(+) [RHEA:27974]
Member: 7-cyano-7-deazaguanine synthase (EC 6.3.4.20). Genes: queC (GT360_07665, A0A7Z2T337)
  7-carboxy-7-carbaguanine + NH4(+) + 2 ATP = 7-cyano-7-carbaguanine + 2 AMP + 2 diphosphate + 2 H(+) [RHEA:27982]
